Xylan Metabolism in Actinomyces provencensis SN12
Subsystem of EMBL GEMs Actinomyces provencensis SN12, a genome-scale metabolic model of Actinomyces provencensis SN12. It holds 4 reactions and 2 genes.
The model file names no subsystems; reactions are grouped by the subsystem or pathway that their identifiers have in BiGG, VMH, KEGG or MetaCyc, so a group may be only a fragment of its pathway.

1. Alpha-glucuronidase, de-branching xylan
   H2O + Xylan (4 backbone units, 1 glcur side chain) <=> D-Glucuronate + Xylotetraose  (cytosol)

2. Exo-xylosidase
   3 H2O + Xylotetraose <=> 4 D-Xylose  (cytosol)
   Genes: WP_075891952.1 or WP_075893114.1

3. Exo-xylosidase
   2 H2O + Xylotriose <=> 3 D-Xylose  (cytosol)
   Genes: WP_075891952.1 or WP_075893114.1

4. Exo-xylosidase
   H2O + Xylobiose <=> 2 D-Xylose  (cytosol)
   Genes: WP_075891952.1 or WP_075893114.1